Nucleotide metabolism > pyrimidines > catabolism > 5'-nucleotidase
Magnolia biondii, MapMan bin assignment (PLAZA 5.0)

Identifier: 6.2.4.1
Parent bin: Nucleotide metabolism > pyrimidines > catabolism

Genes assigned to this bin (3):
- MBI05_g36782_MAGBIO
- MBI08_g05402_MAGBIO
- MBI15_g31580_MAGBIO
